Receptor: selp
Organism: Danio rerio

Ligands in cell-cell communication lists:
- anpepb.1: listed by ConnectomeDB2025; inferred from the human pair; PMID 29777742
- bsg: listed by ConnectomeDB2025; inferred from the human pair; PMID 19443639
- cd34: listed by ConnectomeDB2025; inferred from the human pair; PMID 8977216, 29296932
- cd44b: listed by ConnectomeDB2025; inferred from the human pair; PMID 11402070, 29777742
- cfh: listed by ConnectomeDB2025; inferred from the human pair; PMID 10377245
- glg1a: listed by ConnectomeDB2025; inferred from the human pair; PMID 11404363
- podxl: listed by ConnectomeDB2025; inferred from the human pair; PMID 22814396
- podxl2: listed by ConnectomeDB2025; inferred from the human pair; PMID 12889478, 18606703
- selplg: listed by ConnectomeDB2025; inferred from the human pair; PMID 11402070, 22996336, 8621728, 9128259, 10725346, 10713099
- serping1: listed by ConnectomeDB2025; inferred from the human pair; PMID 14568956
- si:ch211-286o17.1: listed by CellChatDB; CD34 signalling; cell-cell contact; PMID 18606703
- si:dkey-261h17.1: listed by CellChatDB; CD34 signalling; cell-cell contact; PMID 18606703
- vcana: listed by ConnectomeDB2025; inferred from the human pair; PMID 10950950
- vwf: listed by ConnectomeDB2025; inferred from the human pair; PMID 16418330
- zgc:198329: listed by ConnectomeDB2025; inferred from the human pair; PMID 1378450